L-methionine biosynthesis via de novo pathway in Aphanomyces euteiches

Class: Amino-acid biosynthesis. Proteins placed by automatic annotation (unreviewed entries).

Sub-pathway: L-homoserine from L-aspartate
Step 1 of 3: aspartate kinase (EC 2.7.2.4). Genes: Ae201684_010107 (A0A6G0WYT6), Ae201684_005273 (A0A6G0XFU7), Ae201684_000500 (A0A6G0XY20)
  L-aspartate + ATP = 4-phospho-L-aspartate + ADP [RHEA:23776]
Step 2 of 3: aspartate-semialdehyde dehydrogenase (EC 1.2.1.11). Genes: Ae201684_008904 (A0A6G0X3E6)
  L-aspartate 4-semialdehyde + phosphate + NADP(+) = 4-phospho-L-aspartate + NADPH + H(+) [RHEA:24284]
Step 3 of 3: homoserine dehydrogenase (EC 1.1.1.3). Genes: Ae201684_010796 (A0A6G0WX43)
  L-homoserine + NADP(+) = L-aspartate 4-semialdehyde + NADPH + H(+) [RHEA:15761]

Sub-pathway: L-methionine from L-homocysteine (MetH route)
Step 1 of 1: methionine synthase (EC 2.1.1.13). Genes: Ae201684_005386 (A0A6G0XET9)
  (6S)-5-methyl-5,6,7,8-tetrahydrofolate + L-homocysteine = (6S)-5,6,7,8-tetrahydrofolate + L-methionine [RHEA:11172]

Not placed at a step:
Other members. Genes: Ae201684_003723 (A0A6G0XLL6)
